Galactose metabolism - Altererythrobacter sp. B11
KEGG pathway alb00052
Organism: Altererythrobacter sp. B11 (Prokaryotes > Bacteria > Alphaproteobacteria > Altererythrobacter)
Derived from the reference map by orthology, which does not show that the pathway is active here.
Class: Metabolism > Carbohydrate metabolism

## Reactions
* UDP-alpha-D-galactose <=> UDP-glucose. UDP-glucose <=> UDP-alpha-D-galactose (R00291, EC 5.1.3.2). Catalysed by UDP-glucose 4-epimerase: AEB_P0041, AEB_P2969, AEB_P3236.
* D-Tagatose 6-phosphate <=> D-Tagatose 1,6-bisphosphate. D-Tagatose 6-phosphate + ATP <=> D-Tagatose 1,6-bisphosphate + ADP (R03236, EC 2.7.1.11). Catalysed by 6-phosphofructokinase 2: AEB_P0340, AEB_P2671.
* D-Tagatose 1,6-bisphosphate <=> Glycerone phosphate + D-Glyceraldehyde 3-phosphate (R01069, EC 4.1.2.40). Catalysed by tagatose 1,6-diphosphate aldolase GatY/KbaY: AEB_P1183; D-tagatose-1,6-bisphosphate aldolase subunit GatZ/KbaZ: AEB_P2545.
* D-Tagatose 6-phosphate <=> D-Tagatose 1,6-bisphosphate. CTP + D-Tagatose 6-phosphate <=> CDP + D-Tagatose 1,6-bisphosphate (R03237, EC 2.7.1.11). Catalysed by 6-phosphofructokinase 2: AEB_P0340, AEB_P2671.
* D-Tagatose 6-phosphate <=> D-Tagatose 1,6-bisphosphate. UTP + D-Tagatose 6-phosphate <=> UDP + D-Tagatose 1,6-bisphosphate (R03238, EC 2.7.1.11). Catalysed by 6-phosphofructokinase 2: AEB_P0340, AEB_P2671.
* D-Tagatose 6-phosphate <=> D-Tagatose 1,6-bisphosphate. ITP + D-Tagatose 6-phosphate <=> IDP + D-Tagatose 1,6-bisphosphate (R03239, EC 2.7.1.11). Catalysed by 6-phosphofructokinase 2: AEB_P0340, AEB_P2671.
* alpha-D-Glucose <=> alpha-D-Glucose 6-phosphate. ATP + alpha-D-Glucose <=> ADP + alpha-D-Glucose 6-phosphate (R01786, EC 2.7.1.2). Catalysed by glucokinase: AEB_P1249.
* alpha-D-Galactosyl-(1->3)-1D-myo-inositol <=> D-Galactose + myo-Inositol. alpha-D-Galactosyl-(1->3)-1D-myo-inositol + H2O <=> myo-Inositol + D-Galactose (R01194, EC 3.2.1.22). Catalysed by alpha-galactosidase: AEB_P2547.
* Raffinose => Sucrose. Raffinose + H2O <=> D-Galactose + Sucrose (R01103, EC 3.2.1.22). Catalysed by alpha-galactosidase: AEB_P2547.
* Melibiose => D-Galactose + D-Glucose. Melibiose + H2O <=> D-Galactose + D-Glucose (R01101, EC 3.2.1.22). Catalysed by alpha-galactosidase: AEB_P2547.
* Stachyose => D-Galactose + Raffinose. Stachyose + H2O <=> Raffinose + D-Galactose (R03634, EC 3.2.1.22). Catalysed by alpha-galactosidase: AEB_P2547.
* D-Gal alpha 1->6D-Gal alpha 1->6D-Glucose => Melibiose + D-Galactose. D-Gal alpha 1->6D-Gal alpha 1->6D-Glucose + H2O <=> D-Galactose + Melibiose (R05549, EC 3.2.1.22). Catalysed by alpha-galactosidase: AEB_P2547.
* D-Glucose 1-phosphate <=> UDP-glucose. UTP + D-Glucose 1-phosphate <=> Diphosphate + UDP-glucose (R00289, EC 2.7.7.9). Catalysed by UTP--glucose-1-phosphate uridylyltransferase: AEB_P0353.
* 3-beta-D-Galactosyl-sn-glycerol <=> Glycerol + D-Galactose. 3-beta-D-Galactosyl-sn-glycerol + H2O <=> D-Galactose + Glycerol (R01104, EC 3.2.1.22). Catalysed by alpha-galactosidase: AEB_P2547.
* Epimelibiose <=> D-Mannose + D-Galactose. Epimelibiose + H2O <=> D-Mannose + D-Galactose (R01329, EC 3.2.1.22). Catalysed by alpha-galactosidase: AEB_P2547.
* Melibiitol <=> D-Sorbitol + D-Galactose. Melibiitol + H2O <=> D-Sorbitol + D-Galactose (R02926, EC 3.2.1.22). Catalysed by alpha-galactosidase: AEB_P2547.
* D-Galactosamine 6-phosphate => D-Tagatose 6-phosphate. D-Galactosamine 6-phosphate + H2O <=> D-Tagatose 6-phosphate + Ammonia (R08365, EC 3.5.99.-). Catalysed by D-galactosamine 6-phosphate deaminase/isomerase: AEB_P2544.
